Path2Models BMID000000141434: Vitamin B6 metabolism
Organism: Sordaria macrospora (strain ATCC MYA-333 / DSM 997 / K(L3346) / K-hell)
13 reactions and 5 genes.
The model assigns no subsystems; reactions are grouped by the KEGG pathway of their KEGG reaction, so a group may be only a fragment of its pathway. Arrows are two-way because the pipeline did not curate directions.

1. Pyridoxamine-5'-phosphate:oxygen oxidoreductase (deaminating) (MNXR4532_i), EC 1.4.3.5
   H2O + pyridoxamine 5'-phosphate(1-) + dioxygen <=> NH4(+) + pyridoxal 5'-phosphate + hydrogen peroxide  (intracellular)
   Genes: SMAC_00947

2. Pyridoxamine:oxygen oxidoreductase (deaminating) (MNXR14875_i), EC 1.4.3.5
   H2O + dioxygen + pyridoxaminium(1+) <=> NH4(+) + hydrogen peroxide + pyridoxal  (intracellular)
   Genes: SMAC_00947

3. ATP:pyridoxal 5'-phosphotransferase (MNXR4538_i), EC 2.7.1.35
   H(+) + pyridoxal 5'-phosphate + ADP <=> ATP + pyridoxal  (intracellular)
   Genes: SMAC_04882

4. Pyridoxine:oxygen oxidoreductase (deaminating) (MNXR4540_i), EC 1.1.3.12, 1.4.3.5
   dioxygen + pyridoxine <=> hydrogen peroxide + pyridoxal  (intracellular)
   Genes: SMAC_00947

5. Pyridoxine:NADP+ 4-oxidoreductase (MNXR6914_i), EC 1.1.1.65
   H(+) + pyridoxal + NADPH <=> pyridoxine + NADP(+)  (intracellular)
   Genes: SMAC_00947

6. ATP:pyridoxine 5'-phosphotransferase (MNXR4539_i), EC 2.7.1.-, 2.7.1.35
   H(+) + pyridoxine 5'-phosphate(2-) + ADP <=> ATP + pyridoxine  (intracellular)
   Genes: SMAC_04882

7. pyridoxine-5'-phosphate phosphohydrolase (MNXR4141_i), EC 3.1.3.74
   H2O + pyridoxine 5'-phosphate(2-) <=> pyridoxine + phosphate  (intracellular)
   Genes: SMAC_04882

8. pyridoxal-5'-phosphate phosphohydrolase (MNXR4543_i), EC 3.1.3.74
   pyridoxal + phosphate <=> pyridoxal 5'-phosphate + H2O  (intracellular)
   Genes: SMAC_04882

9. Pyridoxal 5-phosphate synthase (MNXR60414_i), EC 4.3.3.6
   H(+) + pyridoxal 5'-phosphate + 3 H2O + L-glutamate + phosphate <=> D-ribulose 5-phosphate(2-) + L-glutamine zwitterion + D-glyceraldehyde 3-phosphate  (intracellular)
   Genes: SMAC_04670 or SMAC_04671

10. Pyridoxine 5-phosphate:oxygen oxidoreductase (MNXR4138_i), EC 1.4.3.5
   dioxygen + pyridoxine 5'-phosphate(2-) <=> pyridoxal 5'-phosphate + hydrogen peroxide  (intracellular)
   Genes: SMAC_00947

11. ATP:pyridoxal 5'-phosphotransferase (MNXR4534_i), EC 2.7.1.35
   H(+) + pyridoxamine 5'-phosphate(1-) + ADP <=> ATP + pyridoxaminium(1+)  (intracellular)
   Genes: SMAC_04882

12. pyridoxamine-5'-phosphate phosphohydrolase (MNXR3064_i), EC 3.1.3.74
   H2O + pyridoxamine 5'-phosphate(1-) <=> pyridoxaminium(1+) + phosphate  (intracellular)
   Genes: SMAC_04882

13. O-Phospho-4-hydroxy-L-threonine phospho-lyase (adding water) (MNXR239_i), EC 4.2.3.1
   H2O + 4-(phosphonooxy)-L-threonine <=> 4-hydroxy-L-threonine + phosphate  (intracellular)
   Genes: SMAC_08873

Genes: SMAC_04670, SMAC_04671, SMAC_00947, SMAC_04882, SMAC_08873